Organism: Scleroderma citrinum Foug A. Proteins placed by automatic annotation (unreviewed entries).

Sub-pathway: CO(2) and NH(3) from urea (urease route)
Step 1 of 1: urease (EC 3.5.1.5). Genes: SCLCIDRAFT_1209328 (A0A0C3EKP7)
  urea + 2 H2O + H(+) = hydrogencarbonate + 2 NH4(+) [RHEA:20557]

Not placed at a step:
Other members. Genes: SCLCIDRAFT_1217469 (A0A0C3DUH0)

Pathway: urea degradation (nitrogen metabolism) in Scleroderma citrinum Foug A.
